Organism: Hyaloscypha bicolor E. Proteins placed by automatic annotation (unreviewed entries).

Sub-pathway: CO(2) and NH(3) from urea (urease route)
Step 1 of 1: urease (EC 3.5.1.5). Genes: K444DRAFT_642416 (A0A2J6TEA5)
  urea + 2 H2O + H(+) = hydrogencarbonate + 2 NH4(+) [RHEA:20557]

Pathway: urea degradation (nitrogen metabolism) in Hyaloscypha bicolor E.
